Organism: Citrus sinensis

Inferred computationally, by protein orthology, from the curated rice pathway; names of forms and residue numbers follow that pathway's proteins.

Steps in order:

Reaction 1: Arginine decarboxylase
Equation: L-Arg → CO2 + AGM
Takes place in: cytosol
Catalyst: Homologues of pyridoxal-dependent decarboxylase protein (LOC_OS06G04070.1), arginine decarboxylase activity (EC 4.1.1.19)
Where:
  L-Arg = L-argininium(1+)
  AGM = agmatinium(2+)
  Homologues of pyridoxal-dependent decarboxylase protein (LOC_OS06G04070.1) = any of orange1.1g005135m, orange1.1g004438m
Leads to: step 2

Reaction 2: Agmatine deiminase
Equation: AGM + H2O → NH3 + N-Carbamoylputrescine
Takes place in: cytosol
Catalyst: Homologues of agmatine deiminase (LOC_OS04G39210.1), agmatine deiminase activity (EC 3.5.3.12)
Where:
  Homologues of agmatine deiminase (LOC_OS04G39210.1) = any of orange1.1g021828m, orange1.1g021621m
Leads to: step 3

Reaction 3: N-carbamoylputrescine amidase
Equation: N-Carbamoylputrescine + H2O → Putrescine + CO2 + NH3
Takes place in: cytosol
Catalyst: Homologues of N-carbamoylputrescine amidase (LOC_OS02G33080.1), N-carbamoylputrescine amidase activity (EC 3.5.1.53)
Where:
  Putrescine = 1,4-butanediammonium
  Homologues of N-carbamoylputrescine amidase (LOC_OS02G33080.1) = any of orange1.1g027467m, orange1.1g027914m, orange1.1g029167m, orange1.1g022174m, orange1.1g031422m, orange1.1g022243m
Leads on, in another pathway, to: Spermidine synthase

Genes (10): orange1.1g004438m, orange1.1g005135m, orange1.1g021621m, orange1.1g021828m, orange1.1g022174m, orange1.1g022243m, orange1.1g027467m, orange1.1g027914m, orange1.1g029167m, orange1.1g031422m

Pathway: Putrescine biosynthesis II
Plant Reactome R-CSI-1119304; GO: obsolete putrescine biosynthetic process from arginine (GO:0033388)

Parent pathway: Amine and polyamine biosynthesis